A KEGG organism pathway
Organism: Methanosarcina horonobensis (Prokaryotes > Archaea > Methanobacteriota > Methanosarcina)
The steps and any description are KEGG's general ones. This genome's genes are matched to them by orthology.

[Genes]
- MSHOH_0390: Preprotein translocase subunit SecE [K07342]
- MSHOH_0061: Cell division protein FtsH [K13525]
- MSHOH_1259: Cell division protein FtsH [K13525]
- MSHOH_3070: Cell division protein FtsH [K13525]
- MSHOH_0062: putative heat shock protein [K13993]
- MSHOH_0063: putative heat shock protein [K13993]
- MSHOH_0961: HSP20 type chaperone [K13993]
- MSHOH_3990: Small heat shock protein HSP16.5 [K13993]
- MSHOH_3574: Eukaryotic translation initiation factor 2 alpha subunit [K03237]

The pathway described above: Protein processing in endoplasmic reticulum - Methanosarcina horonobensis
KEGG pathway mhor04141
Class: Genetic Information Processing > Folding, sorting and degradation

The endoplasmic reticulum (ER) is a subcellular organelle where proteins are folded with the help of lumenal chaperones. Newly synthesized peptides enter the ER via the sec61 pore and are glycosylated. Correctly folded proteins are packaged into transport vesicles that shuttle them to the Golgi complex. Misfolded proteins are retained within the ER lumen in complex with molecular chaperones. Proteins that are terminally misfolded bind to BiP and are directed toward degradation through the proteasome in a process called ER-associated degradation (ERAD). Accumulation of misfolded proteins in the ER causes ER stress and activates a signaling pathway called the unfolded protein response (UPR). In certain severe situations, however, the protective mechanisms activated by the UPR are not sufficient to restore normal ER function and cells die by apoptosis.
